Organism: Lotus japonicus
Source: MapMan bin assignment (MapMan store resource 543)

Genes assigned to this bin (1):
- lotjagi1g1v0330500

MapMan bin: RNA processing > mRNA silencing > transacting siRNA pathway > stabilization factor (SGS3)
Identifier: 16.5.1.7
Parent bin: RNA processing > mRNA silencing > transacting siRNA pathway
